L-threonine biosynthesis in Olpidium bornovanus

Class: Amino-acid biosynthesis. Proteins placed by automatic annotation (unreviewed entries).

Sub-pathway: L-threonine from L-aspartate
Step 3 of 5: homoserine dehydrogenase (EC 1.1.1.3). Genes: BJ554DRAFT_1185 (A0A8H7ZSW9)
  L-homoserine + NADP(+) = L-aspartate 4-semialdehyde + NADPH + H(+) [RHEA:15761]
Step 4 of 5: homoserine kinase (EC 2.7.1.39). Genes: BJ554DRAFT_645 (A0A8H8DM92)
  L-homoserine + ATP = O-phospho-L-homoserine + ADP + H(+) [RHEA:13985]

Not placed at a step:
Other members. Genes: BJ554DRAFT_1262 (A0A8H8DHJ0)
